Molybdopterin biosynthesis in Archaeoglobus fulgidus DSM 4304

Class: Cofactor biosynthesis. Proteins placed by automatic annotation (unreviewed entries).

Member: molybdopterin molybdotransferase (EC 2.10.1.1). Genes: AF_0931 (O29331), AF_0930 (O29332)
  adenylyl-molybdopterin + molybdate = Mo-molybdopterin + AMP + H(+) [RHEA:35047]
